A KEGG organism pathway
Organism: Oxyplasma meridianum (Prokaryotes > Archaea > Thermoplasmatota > Oxyplasma)
Projected from a reference pathway through KEGG orthologs, so not all of it need apply to this organism.
Only part of this genome's gene assignments is listed here.

[Reactions]
L-Aspartate => 4-Phospho-L-aspartate. ATP + L-Aspartate <=> ADP + 4-Phospho-L-aspartate (R00480, EC 2.7.2.4). Catalysed by aspartate kinase: OXIME_001409.
(2S,4S)-4-Hydroxy-2,3,4,5-tetrahydrodipicolinate => 2,3,4,5-Tetrahydrodipicolinate. 2,3,4,5-Tetrahydrodipicolinate + NAD+ + H2O <=> (2S,4S)-4-Hydroxy-2,3,4,5-tetrahydrodipicolinate + NADH + H+ (R04198, EC 1.17.1.8). Catalysed by 4-hydroxy-tetrahydrodipicolinate reductase: dapB (OXIME_000444).
(2S,4S)-4-Hydroxy-2,3,4,5-tetrahydrodipicolinate => 2,3,4,5-Tetrahydrodipicolinate. 2,3,4,5-Tetrahydrodipicolinate + NADP+ + H2O <=> (2S,4S)-4-Hydroxy-2,3,4,5-tetrahydrodipicolinate + NADPH + H+ (R04199, EC 1.17.1.8). Catalysed by 4-hydroxy-tetrahydrodipicolinate reductase: dapB.

[Other genes on the map]
asd (OXIME_001410): aspartate-semialdehyde dehydrogenase [K00133; EC 1.2.1.11]

This pathway is Monobactam biosynthesis - Oxyplasma meridianum.
KEGG pathway omr00261
Class: Metabolism > Biosynthesis of other secondary metabolites
